Pathway: Thermogenesis - Phyllostomus hastatus (greater spear-nosed bat)
KEGG pathway phas04714
Organism: Phyllostomus hastatus (greater spear-nosed bat) (Eukaryotes > Animals > Mammals > Chiroptera)
Genes are placed on KEGG's reference pathway by orthology. The organism may not use every step.
Class: Organismal Systems > Environmental adaptation

[Interactions and regulation (reference wiring, genes placed by orthology)]
  Triiodothyronine indirectly inhibits PRKAA1 group (PRKAA1, PRKAA2, PRKAB2, PRKAB1, PRKAG1, PRKAG2, PRKAG3).
  PRKAA1 group indirectly inhibits L-Noradrenaline.
  L-Noradrenaline activates ADRB3.
  ADRB3 activates GNAS/123815116 [GNAS].
  GNAS/123815116 [GNAS] activates ADCY1 group (ADCY1, ADCY2, ADCY3, ADCY4, ADCY5, ADCY6, ADCY7, ADCY8, ADCY9, ADCY10, 123821650 [ADCY10]).
  ADCY1 group activates 3',5'-Cyclic AMP.
  3',5'-Cyclic AMP activates PRKACB/PRKACA.
  PRKACB/PRKACA activates PLIN1, LIPE, CREB1 group (CREB1, CREB3L4, CREB3L1, CREB3L3, CREB3, CREB3L2, CREB5), KDM3B/KDM3A and MAP3K5 by phosphorylation.
  MAP3K5 activates MAP2K3 by phosphorylation.
  MAP2K3 activates MAPK12 group (MAPK12, MAPK11, MAPK13, MAPK14) by phosphorylation.
  MAPK12 group activates PPARGC1A and ATF2 by phosphorylation.
  ATF2 induces expression of PPARGC1A, FGF21 and ZNF516.
  ZNF516 binds KDM1A.
  KDM3B/KDM3A binds SMARCA2 group (SMARCA2, SMARCA4, SMARCB1, SMARCC2, SMARCC1, SMARCD1, SMARCD2, SMARCD3, SMARCE1, ACTB, ACTG1, ACTL6A, ACTL6B, ARID1B, ARID1A, DPF3, DPF1, 123827333 [ACTL6A]) and PPARG.
  SMARCA2 group binds PPARG.
  CREB1 group induces expression of ZNF516.
  PLIN1 acts indirectly on LIPE.
  Anandamide activates CNR1.
  CNR1 inhibits ADCY1 group.
  2-Arachidonoylglycerol activates CNR1.
  PRDM16 binds ZNF516 and KDM1A.
  Nicotine indirectly inhibits PRKAA1 group.
  Estradiol-17beta indirectly inhibits PRKAA1 group.
  GCG indirectly inhibits PRKAA1 group.
  BMP8A/BMP8B indirectly inhibits PRKAA1 group.
  FGF21 activates FGFR1.
  FGFR1 activates FRS2.
  FRS2 activates GRB2.
  GRB2 activates SOS2/SOS1.
  SOS2/SOS1 activates HRAS/KRAS/NRAS.
  HRAS/KRAS/NRAS indirectly activates RPS6KA2 group (RPS6KA2, RPS6KA6, RPS6KA3, RPS6KA1).
  RPS6KA2 group inhibits TSC1/TSC2 by phosphorylation.
  TSC1/TSC2 inhibits RHEB.
  RHEB activates RPTOR, MTOR and MLST8.
  MTOR binds MLST8.
  MTOR activates RPS6KB1/RPS6KB2 by phosphorylation.
  RPS6KB1/RPS6KB2 activates RPS6 group (RPS6, 123805431 [RP-S6e], 123808751 [RP-S6e], 123820789 [RP-S6e], 123828526 [RP-S6e], 123829778 [RP-S6e]) by phosphorylation.
  RPS6 group induces expression of FGF21.
  RPTOR binds MTOR.
  KLB binds FGFR1.
  NPR1 activates 3',5'-Cyclic GMP.
  3',5'-Cyclic GMP activates PRKG1/PRKG2.
  PRKG1/PRKG2 activates PLIN1, LIPE and MAPK12 group by phosphorylation.
  AKT1S1 inhibits RPTOR and MTOR.

[Genes]
  SDHA (123824609): succinate dehydrogenase [ubiquinone] flavoprotein subunit, mitochondrial [K00234; EC 1.3.5.1]
  SDHB (123832053): succinate dehydrogenase [ubiquinone] iron-sulfur subunit, mitochondrial isoform X1 [K00235; EC 1.3.5.1]
  123807164: LOW QUALITY PROTEIN: succinate dehydrogenase cytochrome b560 subunit, mitochondrial-like [K00236]
  SDHC (123818415): succinate dehydrogenase cytochrome b560 subunit, mitochondrial [K00236]
  123807584: LOW QUALITY PROTEIN: succinate dehydrogenase [ubiquinone] cytochrome b small subunit, mitochondrial-like [K00237]
  SDHD (123818009): succinate dehydrogenase [ubiquinone] cytochrome b small subunit, mitochondrial isoform X1 [K00237]
  123806199: ubiquinol-cytochrome c reductase iron-sulfur subunit [K00411; EC 7.1.1.8]
  123832975: ubiquinol-cytochrome c reductase cytochrome c1 subunit [K00413]
  123830829: ubiquinol-cytochrome c reductase core subunit 1 [K00414]
  123825550: ubiquinol-cytochrome c reductase core subunit 2 [K00415]
  123831735: ubiquinol-cytochrome c reductase subunit 6 [K00416]
  123832773: ubiquinol-cytochrome c reductase subunit 6 [K00416]
  123806279: ubiquinol-cytochrome c reductase subunit 7 [K00417]
  123833068: ubiquinol-cytochrome c reductase subunit 7 [K00417]
  123811889: ubiquinol-cytochrome c reductase subunit 8 [K00418]
  123810973: ubiquinol-cytochrome c reductase subunit 9 [K00419]
  123813621: ubiquinol-cytochrome c reductase subunit 10 [K00420]
  MGLL (123826193): monoglyceride lipase isoform X1 [K01054; EC 3.1.1.23]
  ACSL4 (123805106): long-chain-fatty-acid--CoA ligase 4 isoform X1 [K01897; EC 6.2.1.3]
  ACSL1 (123807798): long-chain-fatty-acid--CoA ligase 1 isoform X1 [K01897; EC 6.2.1.3]
  ACSL6 (123808611): long-chain-fatty-acid--CoA ligase 6 isoform X1 [K01897; EC 6.2.1.3]
  ACSL5 (123828759): long-chain-fatty-acid--CoA ligase 5 isoform X1 [K01897; EC 6.2.1.3]
  ACSL3 (123828819): fatty acid CoA ligase Acsl3 [K01897; EC 6.2.1.3]
  ATP5PB (123804392): ATP synthase F(0) complex subunit B1, mitochondrial [K02127]
  ATP5MC2 (123812687): ATP synthase F(0) complex subunit C2, mitochondrial [K02128]
  ATP5MC3 (123814039): ATP synthase F(0) complex subunit C3, mitochondrial [K02128]
  ATP5MC1 (123817223): ATP synthase F(0) complex subunit C1, mitochondrial isoform X1 [K02128]
  ATP5ME (123815834): ATP synthase subunit e, mitochondrial [K02129]
  123810191: F-type H+-transporting ATPase subunit f [K02130]
  ATP5MF (123818174): ATP synthase subunit f, mitochondrial [K02130]
  123819767: F-type H+-transporting ATPase subunit 6 [K02131]
  123826271: F-type H+-transporting ATPase subunit 6 [K02131]
  ATP5PF (123826830): ATP synthase-coupling factor 6, mitochondrial [K02131]
  ATP5F1A (123826185): ATP synthase subunit alpha, mitochondrial [K02132]
  ATP5F1B (123812902): ATP synthase subunit beta, mitochondrial [K02133; EC 7.1.2.2]
  ATP5F1D (123813700): ATP synthase subunit delta, mitochondrial [K02134]
  ATP5F1E (123815079): ATP synthase subunit epsilon, mitochondrial [K02135]
  ATP5F1C (123831098): ATP synthase subunit gamma, mitochondrial isoform X1 [K02136]
  ATP5PO (123828113): ATP synthase subunit O, mitochondrial [K02137]
  ATP5PD (123816769): ATP synthase subunit d, mitochondrial [K02138]
  123805599: F-type H+-transporting ATPase subunit g [K02140]
  123815330: F-type H+-transporting ATPase subunit g [K02140]
  ATP5MG (123818705): ATP synthase subunit g, mitochondrial [K02140]
  123822751: F-type H+-transporting ATPase subunit g [K02140]
  123809365: heme o synthase [K02257; EC 2.5.1.141]
  123816675: cytochrome c oxidase assembly protein subunit 11 [K02258]
  COX15 (123828716): heme a synthase [K02259; EC 1.17.99.9]
  123827533: cytochrome c oxidase assembly protein subunit 17 [K02260]
  123806008: cytochrome c oxidase subunit 4 [K02263]
  123815170: cytochrome c oxidase subunit 4 [K02263]
  123825217: cytochrome c oxidase subunit 5a [K02264]
  123811145: cytochrome c oxidase subunit 5b [K02265]
  123821799: cytochrome c oxidase subunit 6a [K02266]
  123825588: cytochrome c oxidase subunit 6a [K02266]
  123813397: cytochrome c oxidase subunit 6b [K02267]
  123822567: cytochrome c oxidase subunit 6b [K02267]
  123823826: cytochrome c oxidase subunit 6b [K02267]
  123824360: cytochrome c oxidase subunit 6b [K02267]
  123824558: cytochrome c oxidase subunit 6b [K02267]
  123825289: cytochrome c oxidase subunit 6b [K02267]
  123833236: cytochrome c oxidase subunit 6b [K02267]
  123808926: cytochrome c oxidase subunit 6c [K02268]
  123811244: cytochrome c oxidase subunit 6c [K02268]
  123811371: cytochrome c oxidase subunit 6c [K02268]
  123811375: cytochrome c oxidase subunit 6c [K02268]
  123833100: cytochrome c oxidase subunit 6c [K02268]
  COX7A2L (123811641): cytochrome c oxidase subunit 7a [K02270]
  123822051: cytochrome c oxidase subunit 7a [K02270]
  123823748: cytochrome c oxidase subunit 7a [K02270]
  123815903: cytochrome c oxidase subunit 7b [K02271]
  123817363: cytochrome c oxidase subunit 7b [K02271]
  123818042: cytochrome c oxidase subunit 7b [K02271]
  123824316: cytochrome c oxidase subunit 7b [K02271]
  123808025: cytochrome c oxidase subunit 7c [K02272]
  123808735: cytochrome c oxidase subunit 7c [K02272]
  123809182: cytochrome c oxidase subunit 7c [K02272]
  123810432: cytochrome c oxidase subunit 7c [K02272]
  123824839: cytochrome c oxidase subunit 7c [K02272]
  123829465: cytochrome c oxidase subunit 8 [K02273]
  HRAS (123807317): GTPase HRas isoform X1 [K02833]
  123805431: small subunit ribosomal protein S6e [K02991]
  123808751: small subunit ribosomal protein S6e [K02991]
  RPS6 (123819683): 40S ribosomal protein S6 [K02991]
  123820789: small subunit ribosomal protein S6e [K02991]
  123828526: small subunit ribosomal protein S6e [K02991]
  123829778: small subunit ribosomal protein S6e [K02991]
  SOS2 (123807983): son of sevenless homolog 2 isoform X1 [K03099]
  SOS1 (123811120): son of sevenless homolog 1 isoform X1 [K03099]
  NDUFS1 (123828735): NADH-ubiquinone oxidoreductase 75 kDa subunit, mitochondrial [K03934; EC 7.1.1.2]
  NDUFS2 (123818338): NADH dehydrogenase [ubiquinone] iron-sulfur protein 2, mitochondrial [K03935; EC 7.1.1.2]
  NDUFS3 (123809989): NADH dehydrogenase [ubiquinone] iron-sulfur protein 3, mitochondrial [K03936; EC 7.1.1.2]
  NDUFS4 (123819553): NADH dehydrogenase [ubiquinone] iron-sulfur protein 4, mitochondrial [K03937]
  NDUFS5 (123831898): NADH dehydrogenase [ubiquinone] iron-sulfur protein 5 isoform X1 [K03938]
  NDUFS6 (123824685): NADH dehydrogenase [ubiquinone] iron-sulfur protein 6, mitochondrial [K03939]
  NDUFS7 (123813923): NADH dehydrogenase [ubiquinone] iron-sulfur protein 7, mitochondrial [K03940; EC 7.1.1.2]
  NDUFS8 (123829201): NADH dehydrogenase [ubiquinone] iron-sulfur protein 8, mitochondrial [K03941; EC 7.1.1.2]
  NDUFV1 (123829375): NADH dehydrogenase [ubiquinone] flavoprotein 1, mitochondrial [K03942; EC 7.1.1.2]
  NDUFV2 (123826178): NADH dehydrogenase [ubiquinone] flavoprotein 2, mitochondrial [K03943; EC 7.1.1.2]
  NDUFV3 (123828050): NADH dehydrogenase [ubiquinone] flavoprotein 3, mitochondrial isoform X1 [K03944]
  NDUFA1 (123805221): NADH dehydrogenase [ubiquinone] 1 alpha subcomplex subunit 1 [K03945]
  NDUFA2 (123812472): NADH dehydrogenase [ubiquinone] 1 alpha subcomplex subunit 2 [K03946]
  NDUFA3 (123824163): NADH dehydrogenase [ubiquinone] 1 alpha subcomplex subunit 3 [K03947]
  123833351: NADH dehydrogenase (ubiquinone) 1 alpha subcomplex subunit 3 [K03947]
  COXFA4 (123812021): cytochrome c oxidase subunit NDUFA4 [K03948]
  123812535: NADH dehydrogenase (ubiquinone) 1 alpha subcomplex subunit 4 [K03948]
  COXFA4L2 (123812941): NADH dehydrogenase [ubiquinone] 1 alpha subcomplex subunit 4-like 2 [K03948]
  123820504: NADH dehydrogenase (ubiquinone) 1 alpha subcomplex subunit 4 [K03948]
  123814503: NADH dehydrogenase (ubiquinone) 1 alpha subcomplex subunit 5 [K03949]
  123822907: NADH dehydrogenase (ubiquinone) 1 alpha subcomplex subunit 5 [K03949]
  NDUFA5 (123824647): NADH dehydrogenase [ubiquinone] 1 alpha subcomplex subunit 5 [K03949]
  123826900: NADH dehydrogenase (ubiquinone) 1 alpha subcomplex subunit 5 [K03949]
  123829019: NADH dehydrogenase (ubiquinone) 1 alpha subcomplex subunit 5 [K03949]
  NDUFA6 (123816179): NADH dehydrogenase [ubiquinone] 1 alpha subcomplex subunit 6 [K03950]
  NDUFA7 (123826555): NADH dehydrogenase [ubiquinone] 1 alpha subcomplex subunit 7 [K03951]
  NDUFA8 (123819642): NADH dehydrogenase [ubiquinone] 1 alpha subcomplex subunit 8 [K03952]
  NDUFA9 (123813492): NADH dehydrogenase [ubiquinone] 1 alpha subcomplex subunit 9, mitochondrial [K03953]
  NDUFA10 (123823171): NADH dehydrogenase [ubiquinone] 1 alpha subcomplex subunit 10, mitochondrial isoform X1 [K03954]
  NDUFAB1 (123825565): acyl carrier protein, mitochondrial [K03955]
  NDUFA11 (123813983): NADH dehydrogenase [ubiquinone] 1 alpha subcomplex subunit 11 [K03956]
  NDUFB1 (123808962): NADH dehydrogenase [ubiquinone] 1 beta subcomplex subunit 1 isoform X1 [K03957]
  123814093: NADH dehydrogenase (ubiquinone) 1 beta subcomplex subunit 1 [K03957]
  NDUFB2 (123829673): NADH dehydrogenase [ubiquinone] 1 beta subcomplex subunit 2, mitochondrial isoform X1 [K03958]
  NDUFB3 (123824497): NADH dehydrogenase [ubiquinone] 1 beta subcomplex subunit 3 [K03959]
  123825798: NADH dehydrogenase (ubiquinone) 1 beta subcomplex subunit 3 [K03959]
  NDUFB4 (123827131): NADH dehydrogenase [ubiquinone] 1 beta subcomplex subunit 4 [K03960]
  NDUFB5 (123826773): NADH dehydrogenase [ubiquinone] 1 beta subcomplex subunit 5, mitochondrial [K03961]
  NDUFB6 (123819739): NADH dehydrogenase [ubiquinone] 1 beta subcomplex subunit 6 [K03962]
  NDUFB7 (123828268): NADH dehydrogenase [ubiquinone] 1 beta subcomplex subunit 7 [K03963]
  123829684: NADH dehydrogenase (ubiquinone) 1 beta subcomplex subunit 7 [K03963]
  NDUFB8 (123829129): NADH dehydrogenase [ubiquinone] 1 beta subcomplex subunit 8, mitochondrial [K03964]
  123806305: NADH dehydrogenase [ubiquinone] 1 beta subcomplex subunit 9-like [K03965]
  NDUFB9 (123833083): NADH dehydrogenase [ubiquinone] 1 beta subcomplex subunit 9 [K03965]
  NDUFB10 (123807255): NADH dehydrogenase [ubiquinone] 1 beta subcomplex subunit 10 [K03966]
  NDUFC1 (123813841): NADH dehydrogenase [ubiquinone] 1 subunit C1, mitochondrial [K03967]
  NDUFC2 (123805583): NADH dehydrogenase [ubiquinone] 1 subunit C2 [K03968]
  ADRB3 (123807535): beta-3 adrenergic receptor isoform X1 [K04143]
  CNR1 (123822257): cannabinoid receptor 1 [K04277]
  PRKACB (123816440): cAMP-dependent protein kinase catalytic subunit beta isoform X1 [K04345; EC 2.7.11.11]
  PRKACA (123828245): cAMP-dependent protein kinase catalytic subunit alpha [K04345; EC 2.7.11.11]
  FGFR1 (123807471): fibroblast growth factor receptor 1 isoform X1 [K04362; EC 2.7.10.1]
  GRB2 (123817350): growth factor receptor-bound protein 2 [K04364]
  RPS6KA2 (123821447): ribosomal protein S6 kinase alpha-2 isoform X1 [K04373; EC 2.7.11.1]
  RPS6KA6 (123824309): ribosomal protein S6 kinase alpha-6 isoform X1 [K04373; EC 2.7.11.1]
  RPS6KA3 (123829882): ribosomal protein S6 kinase alpha-3 isoform X1 [K04373; EC 2.7.11.1]
  RPS6KA1 (123831786): ribosomal protein S6 kinase alpha-1 isoform X1 [K04373; EC 2.7.11.1]
  MAP3K5 (123821582): mitogen-activated protein kinase kinase kinase 5 [K04426; EC 2.7.11.25]
  MAP2K3 (123809430): dual specificity mitogen-activated protein kinase kinase 3 isoform X1 [K04432; EC 2.7.12.2]
  MAPK12 (123816206): mitogen-activated protein kinase 12 [K04441; EC 2.7.11.24]
  MAPK11 (123816247): mitogen-activated protein kinase 11 isoform X1 [K04441; EC 2.7.11.24]
  MAPK13 (123822258): mitogen-activated protein kinase 13 [K04441; EC 2.7.11.24]
  MAPK14 (123822259): mitogen-activated protein kinase 14 isoform X1 [K04441; EC 2.7.11.24]
  ATF2 (123808666): cyclic AMP-dependent transcription factor ATF-2 isoform X1 [K04450]
  123815116: guanine nucleotide-binding protein G(s) subunit alpha [K04632]
  GNAS (123815292): guanine nucleotide-binding protein G(s) subunit alpha isoforms XLas isoform X1 [K04632]
  RPS6KB1 (123817599): ribosomal protein S6 kinase beta-1 isoform X1 [K04688; EC 2.7.11.1]
  RPS6KB2 (123829298): ribosomal protein S6 kinase beta-2 isoform X1 [K04688; EC 2.7.11.1]
  GCG (123811828): pro-glucagon isoform X1 [K05259]
  ACTB (123807437): actin, cytoplasmic 1 [K05692]
  ACTG1 (123816905): actin, cytoplasmic 2 [K05692]
  CREB1 (123828120): cyclic AMP-responsive element-binding protein 1 isoform X1 [K05870]
  LIPE (123818235): hormone-sensitive lipase isoform X1 [K07188; EC 3.1.1.79]
  PRKAA1 (123824594): 5'-AMP-activated protein kinase catalytic subunit alpha-1 isoform X1 [K07198; EC 2.7.11.31]
  PRKAA2 (123830412): 5'-AMP-activated protein kinase catalytic subunit alpha-2 isoform X1 [K07198; EC 2.7.11.31]
  PRKAB2 (123804388): 5'-AMP-activated protein kinase subunit beta-2 isoform X1 [K07199]
  PRKAB1 (123820791): 5'-AMP-activated protein kinase subunit beta-1 [K07199]
  PRKAG1 (123813127): 5'-AMP-activated protein kinase subunit gamma-1 isoform X1 [K07200]
  PRKAG2 (123817947): 5'-AMP-activated protein kinase subunit gamma-2 isoform X1 [K07200]
  PRKAG3 (123829421): 5'-AMP-activated protein kinase subunit gamma-3 [K07200]
  PPARGC1A (123815639): peroxisome proliferator-activated receptor gamma coactivator 1-alpha isoform X1 [K07202]
  MTOR (123831556): serine/threonine-protein kinase mTOR [K07203; EC 2.7.11.1]
  RPTOR (123816937): regulatory-associated protein of mTOR [K07204]
  TSC1 (123823356): hamartin isoform X1 [K07206]
  TSC2 (123807207): tuberin isoform X1 [K07207]
  RHEB (123818003): GTP-binding protein Rheb [K07208]
  PRKG1 (123828671): cGMP-dependent protein kinase 1 isoform X1 [K07376; EC 2.7.11.12]
  KRAS (123812406): GTPase KRas isoform X1 [K07827]
  NRAS (123804414): GTPase NRas [K07828]
  ADCY1 (123811468): adenylate cyclase type 1 isoform X1 [K08041; EC 4.6.1.1]
  ADCY2 (123824963): adenylate cyclase type 2 [K08042; EC 4.6.1.1]
  ADCY3 (123822448): adenylate cyclase type 3 isoform X1 [K08043; EC 4.6.1.1]
  ADCY4 (123820487): adenylate cyclase type 4 isoform X1 [K08044; EC 4.6.1.1]
  ADCY5 (123826843): adenylate cyclase type 5 isoform X1 [K08045; EC 4.6.1.1]
  ADCY6 (123812947): adenylate cyclase type 6 [K08046; EC 4.6.1.1]
  ADCY7 (123805699): adenylate cyclase type 7 isoform X1 [K08047; EC 4.6.1.1]
  ADCY8 (123833093): adenylate cyclase type 8 [K08048; EC 4.6.1.1]
  ADCY9 (123807136): adenylate cyclase type 9 [K08049; EC 4.6.1.1]
  MLST8 (123807134): target of rapamycin complex subunit LST8 [K08266]
  PPARG (123814448): peroxisome proliferator-activated receptor gamma isoform X1 [K08530]
  CPT1A (123829306): carnitine O-palmitoyltransferase 1, liver isoform [K08765; EC 2.3.1.21]
  CPT2 (123830877): carnitine O-palmitoyltransferase 2, mitochondrial isoform X1 [K08766; EC 2.3.1.21]
  PLIN1 (123809625): perilipin-1 [K08768]
  NDUFAF3 (123830666): NADH dehydrogenase [ubiquinone] 1 alpha subcomplex assembly factor 3 [K09008]
  CREB5 (123811809): cyclic AMP-responsive element-binding protein 5 isoform X1 [K09047]
  CREB3L4 (123804840): cyclic AMP-responsive element-binding protein 3-like protein 4 [K09048]
  CREB3L1 (123810038): cyclic AMP-responsive element-binding protein 3-like protein 1 isoform X1 [K09048]
  CREB3L3 (123813639): cyclic AMP-responsive element-binding protein 3-like protein 3 isoform X1 [K09048]
  CREB3 (123819667): cyclic AMP-responsive element-binding protein 3 isoform X1 [K09048]
  CREB3L2 (123829665): cyclic AMP-responsive element-binding protein 3-like protein 2 isoform X1 [K09048]
  ADCY10 (123818437): adenylate cyclase type 10 [K11265; EC 4.6.1.1]
  123821650: adenylate cyclase 10 [K11265; EC 4.6.1.1]
  ACTL6A (123826770): actin-like protein 6A [K11340]
  123827333: actin-like protein 6A [K11340]
  NDUFB11 (123832760): NADH dehydrogenase [ubiquinone] 1 beta subcomplex subunit 11, mitochondrial [K11351]
  NDUFA12 (123810668): NADH dehydrogenase [ubiquinone] 1 alpha subcomplex subunit 12 [K11352]
  NDUFA13 (123828390): NADH dehydrogenase [ubiquinone] 1 alpha subcomplex subunit 13 [K11353]
  SIRT6 (123814185): NAD-dependent protein deacetylase sirtuin-6 isoform X1 [K11416; EC 2.3.1.286]
  KDM1A (123832048): lysine-specific histone demethylase 1A isoform X1 [K11450; EC 1.14.99.66]
  SMARCA2 (123819659): probable global transcription activator SNF2L2 isoform X1 [K11647; EC 5.6.2.-]
  SMARCA4 (123828194): transcription activator BRG1 isoform X1 [K11647; EC 5.6.2.-]
  SMARCB1 (123806663): SWI/SNF-related matrix-associated actin-dependent regulator of chromatin subfamily B member 1 isoform X1 [K11648]
  SMARCC2 (123812493): SWI/SNF complex subunit SMARCC2 isoform X1 [K11649]
  SMARCC1 (123830429): SWI/SNF complex subunit SMARCC1 [K11649]
  SMARCD1 (123813018): SWI/SNF-related matrix-associated actin-dependent regulator of chromatin subfamily D member 1 isoform X1 [K11650]
  SMARCD2 (123816766): SWI/SNF-related matrix-associated actin-dependent regulator of chromatin subfamily D member 2 [K11650]
  SMARCD3 (123817950): SWI/SNF-related matrix-associated actin-dependent regulator of chromatin subfamily D member 3 isoform X1 [K11650]
  SMARCE1 (123817034): SWI/SNF-related matrix-associated actin-dependent regulator of chromatin subfamily E member 1 [K11651]
  ACTL6B (123806426): actin-like protein 6B isoform X1 [K11652]
  ARID1B (123822173): AT-rich interactive domain-containing protein 1B isoform X1 [K11653]
  ARID1A (123831559): AT-rich interactive domain-containing protein 1A isoform X1 [K11653]
  NPR1 (123804672): atrial natriuretic peptide receptor 1 [K12323; EC 4.6.1.2]
  NPPA (123832118): natriuretic peptides A [K12334]
  FRS2 (123812490): fibroblast growth factor receptor substrate 2 [K12461]
  SLC25A29 (123808000): mitochondrial basic amino acids transporter [K15109]
  SLC25A20 (123830556): mitochondrial carnitine/acylcarnitine carrier protein [K15109]
  KDM3B (123806415): lysine-specific demethylase 3B [K15601; EC 1.14.11.65]
  KDM3A (123811623): lysine-specific demethylase 3A [K15601; EC 1.14.11.65]
  AKT1S1 (123830191): proline-rich AKT1 substrate 1 isoform X1 [K16184]
  BMP8A (123831928): bone morphogenetic protein 8 [K16622]
  BMP8B (123832216): bone morphogenetic protein 8 [K16622]
  PNPLA2 (123807331): patatin-like phospholipase domain-containing protein 2 isoform X1 [K16816; EC 3.1.1.3]
  123831155: cytochrome c oxidase assembly protein COX18, mitochondrial isoform X1 [K17797]
  NDUFAF1 (123808401): NADH dehydrogenase [ubiquinone] 1 alpha subcomplex assembly factor 1 [K18159]
  NDUFAF2 (123824761): NADH dehydrogenase [ubiquinone] 1 alpha subcomplex assembly factor 2 [K18160]
  NDUFAF4 (123821616): NADH dehydrogenase [ubiquinone] 1 alpha subcomplex assembly factor 4 [K18161]
  NDUFAF5 (123815196): NADH dehydrogenase [ubiquinone] 1 alpha subcomplex assembly factor 5 [K18162; EC 2.1.1.-]
  NDUFAF6 (123833197): NADH dehydrogenase [ubiquinone] 1 alpha subcomplex assembly factor 6 [K18163]
  NDUFAF7 (123811115): NADH dehydrogenase [ubiquinone] 1 alpha subcomplex assembly factor 7 [K18164]
  123812169: cytochrome c oxidase assembly factor 1 [K18173]
  123817285: cytochrome c oxidase assembly factor 3, animal type [K18175]
  123805282: cytochrome c oxidase assembly factor 4 [K18177]
  123811119: cytochrome c oxidase assembly factor 5 [K18178]
  123832686: cytochrome c oxidase assembly factor 6 [K18179]
  123830865: cytochrome c oxidase assembly factor 7 [K18180]
  123808938: cytochrome c oxidase assembly protein subunit 16 [K18182]
  123809758: cytochrome c oxidase assembly protein subunit 19 [K18183]
  123832787: cytochrome c oxidase assembly protein subunit 20 [K18184]
  PRKG2 (123831363): cGMP-dependent protein kinase 2 isoform X1 [K19477; EC 2.7.11.12]
  CPT1B (123816102): carnitine O-palmitoyltransferase 1, muscle isoform [K19523; EC 2.3.1.21]
  CPT1C (123830308): carnitine O-palmitoyltransferase 1, brain isoform [K19524; EC 2.3.1.21]
  DPF3 (123808592): zinc finger protein DPF3 [K22198]
  DPF1 (123823802): zinc finger protein neuro-d4 isoform X1 [K22198]
  KLB (123815677): beta-klotho [K22404]
  PRDM16 (123831994): histone-lysine N-methyltransferase PRDM16 isoform X1 [K22410; EC 2.1.1.367]
  ZNF516 (123826072): zinc finger protein 516 [K22411]
  FGF21 (123830210): fibroblast growth factor 21 isoform X1 [K22429]
  NDUFAF8 (123816936): NADH dehydrogenase [ubiquinone] 1 alpha subcomplex assembly factor 8 [K24726]
